NAD(+) biosynthesis in Pandoraea terrigena

Class: Cofactor biosynthesis. Proteins placed by automatic annotation (unreviewed entries).

Sub-pathway: iminoaspartate from L-aspartate (dehydrogenase route)
Step 1 of 1: aspartate dehydrogenase (EC 1.4.1.21). Genes: nadX (PTE31013_02600, A0A5E4VCM1), nadX (PTE31013_04307, A0A5E4Y4J3)
  L-aspartate + NADP(+) + H2O = oxaloacetate + NH4(+) + NADPH + H(+) [RHEA:11784]
  L-aspartate + NAD(+) + H2O = oxaloacetate + NH4(+) + NADH + H(+) [RHEA:11788]

Sub-pathway: iminoaspartate from L-aspartate (oxidase route)
Step 1 of 1: L-aspartate oxidase (EC 1.4.3.16). Genes: nadB (PTE31013_01057, A0A5E4SXZ8)
  L-aspartate + O2 = iminosuccinate + H2O2 [RHEA:25876]

Sub-pathway: nicotinate D-ribonucleotide from nicotinate
Step 1 of 1: nicotinate phosphoribosyltransferase (EC 6.3.4.21). Genes: pncB2 (PTE31013_01263, A0A5E4T9H2)
  5-phospho-alpha-D-ribose 1-diphosphate + nicotinate + ATP + H2O = nicotinate beta-D-ribonucleotide + ADP + phosphate + diphosphate [RHEA:36163]

Sub-pathway: quinolinate from L-kynurenine
Step 2 of 3: kynureninase (EC 3.7.1.3). Genes: kynU (PTE31013_03716, A0A5E4X6L0)
  L-kynurenine + H2O = anthranilate + L-alanine + H(+) [RHEA:16813]
  3-hydroxy-L-kynurenine + H2O = 3-hydroxyanthranilate + L-alanine + H(+) [RHEA:25143]
Step 3 of 3: 3-hydroxyanthranilate 3,4-dioxygenase (EC 1.13.11.6). Genes: nbaC (PTE31013_04129, A0A5E4XUK2)
  3-hydroxyanthranilate + O2 = (2Z,4Z)-2-amino-3-carboxymuconate 6-semialdehyde [RHEA:17953]

Sub-pathway: quinolinate from iminoaspartate
Step 1 of 1: quinolinate synthase (EC 2.5.1.72). Genes: nadA (PTE31013_01059, A0A5E4SY26)
  iminosuccinate + dihydroxyacetone phosphate = quinolinate + phosphate + 2 H2O + H(+) [RHEA:25888]

Sub-pathway: nicotinate D-ribonucleotide from quinolinate
Step 1 of 1: nicotinate-nucleotide diphosphorylase (carboxylating) (EC 2.4.2.19). Genes: nadC_1 (PTE31013_00100, A0A5E4RG49), nadC_2 (PTE31013_01058, A0A5E4SYF7)
  nicotinate beta-D-ribonucleotide + CO2 + diphosphate = quinolinate + 5-phospho-alpha-D-ribose 1-diphosphate + 2 H(+) [RHEA:12733]

Sub-pathway: deamido-NAD(+) from nicotinate D-ribonucleotide
Step 1 of 1: nicotinate-nucleotide adenylyltransferase (EC 2.7.7.18). Genes: nadD (PTE31013_00977, A0A5E4SRN7)
  nicotinate beta-D-ribonucleotide + ATP + H(+) = deamido-NAD(+) + diphosphate [RHEA:22860]

Sub-pathway: NAD(+) from deamido-NAD(+) (L-Gln route)
Step 1 of 1: NAD(+) synthase (glutamine-hydrolyzing) (EC 6.3.5.1). Genes: nadE_2 (PTE31013_04691, A0A5E4YPN5)
  deamido-NAD(+) + L-glutamine + ATP + H2O = L-glutamate + AMP + diphosphate + NAD(+) + H(+) [RHEA:24384]
